MapMan bin: Coenzyme metabolism > NAD/NADP biosynthesis > de-novo pathway > aspartate oxidase
Species: Durio zibethinus
Database: MapMan bin assignment (PLAZA 5.0)
Identifier: 7.9.1.1
Parent bin: Coenzyme metabolism > NAD/NADP biosynthesis > de-novo pathway

Genes assigned to this bin (2):
- Duzib147G1267
- Duzib264G1210
